Pathway: Teichoic acid biosynthesis - Photorhabdus luminescens
KEGG pathway plui00552
Organism: Photorhabdus luminescens (Prokaryotes > Bacteria > Enterobacteria > Photorhabdus)
The steps and any description are KEGG's general ones. This genome's genes are matched to them by orthology.
Class: Metabolism > Glycan biosynthesis and metabolism

Reactions
- di-trans,poly-cis-Undecaprenyl diphosphate => di-trans,poly-cis-Undecaprenyl phosphate. di-trans,poly-cis-Undecaprenyl diphosphate + H2O <=> di-trans,poly-cis-Undecaprenyl phosphate + Orthophosphate (R05627, EC 3.6.1.27). Catalysed by undecaprenyl-diphosphatase: CE143_19935; undecaprenyl-diphosphatase: CE143_08135.
- D-Alanine + (DAG)1 (Glc)2 (GlcNAc)1 (Gro)2 (*)1 (P)2 => (Ala)1 (DAG)1 (Glc)2 (GlcNAc)1 (Gro)2 (*)1 (P)2. ATP + D-Alanine + G13185 <=> AMP + Diphosphate + G13186 (R12812, EC 6.1.1.13). Catalysed by D-alanine--poly(phosphoribitol) ligase subunit 1: CE143_02450; membrane protein involved in D-alanine export: CE143_02455; D-alanine transfer protein: CE143_02460; D-alanine--poly(phosphoribitol) ligase subunit 2: CE143_02465.
- D-Alanine + (DAG)1 (Gal)2 (Glc)1 (Gro)2 (*)1 (P)2 => (Ala)1 (DAG)1 (Gal)2 (Glc)1 (Gro)2 (*)1 (P)2. ATP + D-Alanine + G13192 <=> AMP + Diphosphate + G13193 (R12904, EC 6.1.1.13). Catalysed by D-alanine--poly(phosphoribitol) ligase subunit 1: CE143_02450; membrane protein involved in D-alanine export: CE143_02455; D-alanine transfer protein: CE143_02460; D-alanine--poly(phosphoribitol) ligase subunit 2: CE143_02465.
- UDP-N-acetyl-D-glucosamine + di-trans,poly-cis-Undecaprenyl phosphate => N-Acetyl-alpha-D-glucosaminyl-diphospho-ditrans,octacis-undecaprenol. UDP-N-acetyl-D-glucosamine + di-trans,poly-cis-Undecaprenyl phosphate <=> N-Acetyl-alpha-D-glucosaminyl-diphospho-ditrans,octacis-undecaprenol + UMP (R12859, EC 2.7.8.33). Catalysed by UDP-GlcNAc:undecaprenyl-phosphate/decaprenyl-phosphate GlcNAc-1-phosphate transferase: CE143_23605.
- D-Alanine + alpha-Glycosylated WTA => (Ala)1 (Glc)1 (GlcNAc)1 (Gro)2 (ManNAc)1 (*)1 (P)2 (PP-Und)1. ATP + D-Alanine + alpha-Glycosylated WTA <=> AMP + Diphosphate + G13180 (R12863, EC 6.1.1.13). Catalysed by D-alanine--poly(phosphoribitol) ligase subunit 1: CE143_02450; membrane protein involved in D-alanine export: CE143_02455; D-alanine transfer protein: CE143_02460; D-alanine--poly(phosphoribitol) ligase subunit 2: CE143_02465.
- D-Alanine + beta-Glycosylated WTA => (Ala)1 (Glc)1 (GlcNAc)1 (Gro)1 (ManNAc)1 (Rib-ol)2 (*)1 (P)3 (PP-Und)1. ATP + D-Alanine + beta-Glycosylated WTA <=> AMP + Diphosphate + G13171 (R12867, EC 6.1.1.13). Catalysed by D-alanine--poly(phosphoribitol) ligase subunit 1: CE143_02450; membrane protein involved in D-alanine export: CE143_02455; D-alanine transfer protein: CE143_02460; D-alanine--poly(phosphoribitol) ligase subunit 2: CE143_02465.
- D-Alanine + alpha-O-GlcNAcylated WTA => (Ala)1 (GlcNAc)2 (Gro)2 (ManNAc)1 (Rib-ol)1 (*)1 (P)3 (PP-Und)1. ATP + D-Alanine + alpha-O-GlcNAcylated WTA <=> AMP + Diphosphate + G13175 (R12871, EC 6.1.1.13). Catalysed by D-alanine--poly(phosphoribitol) ligase subunit 1: CE143_02450; membrane protein involved in D-alanine export: CE143_02455; D-alanine transfer protein: CE143_02460; D-alanine--poly(phosphoribitol) ligase subunit 2: CE143_02465.
- D-Alanine + beta-O-GlcNAcylated WTA => (Ala)1 (GlcNAc)2 (Gro)2 (ManNAc)1 (Rib-ol)1 (*)1 (P)3 (PP-Und)1. ATP + D-Alanine + beta-O-GlcNAcylated WTA <=> AMP + Diphosphate + G13177 (R12873, EC 6.1.1.13). Catalysed by D-alanine--poly(phosphoribitol) ligase subunit 1: CE143_02450; membrane protein involved in D-alanine export: CE143_02455; D-alanine transfer protein: CE143_02460; D-alanine--poly(phosphoribitol) ligase subunit 2: CE143_02465.
- D-Alanine + (GlcNAc)2 (Gro)2 (ManNAc)1 (Rib-ol)1 (*)1 (P)3 (PP-Und)1 => (Ala)1 (GlcNAc)2 (Gro)2 (ManNAc)1 (Rib-ol)1 (*)1 (P)3 (PP-Und)1. ATP + D-Alanine + G13178 <=> AMP + Diphosphate + G13179 (R12875, EC 6.1.1.13). Catalysed by D-alanine--poly(phosphoribitol) ligase subunit 1: CE143_02450; membrane protein involved in D-alanine export: CE143_02455; D-alanine transfer protein: CE143_02460; D-alanine--poly(phosphoribitol) ligase subunit 2: CE143_02465.
- UDP-N-acetyl-alpha-D-glucosamine => UDP-2-acetamido-4-dehydro-2,6-dideoxyglucose. UDP-N-acetyl-alpha-D-glucosamine <=> UDP-2-acetamido-4-dehydro-2,6-dideoxyglucose + H2O (R10266, EC 4.2.1.135). Catalysed by UDP-N-acetylglucosamine 4,6-dehydratase: CE143_24645.
